Exchange and demand reactions in Catenibacterium sp. CAG:290 (metagenomic species pangenome msp_0281)
Subsystem of Gut microbiome atlas model msp_0281, a genome-scale metabolic model of Catenibacterium sp. CAG:290 (metagenomic species pangenome msp_0281). It holds 142 reactions.

Boundary reactions, boundary, both ways: Cl-; Cu2+; Mg; Ca2+; H2O; H2; Fe2+; fe3; L-Alanine; L-Arginine; L-Asparagine; L-Aspartate; L-Cysteine; L-Glutamate; L-Glutamine; L-Histidine; L-Isoleucine; L-Leucine; L-Lysine; L-Methionine; L-Phenylalanine; L-Threonine; L-Tryptophan; L-Tyrosine; L-Valine; Glycine; L-Proline; Mn2+; Co2+; Folate; H+; Zn2+; L-Serine.

Boundary reactions, boundary, closed by default: Sulfate; NH3; Nitrite; O2; H2S; Amylotriose; BIOT; Cytidine; Cytosine; D-Alanine; Deoxyguanosine; Deoxyinosine; Deoxyuridine; GLUM; Glycerol; GSH; Guanine; Homocysteine; L-Inositol; Ornithine; PPi; XAN; (R)-3-Hydroxybutanoate; 5'-Deoxyadenosine; Citrate; Cys-Gly; Dulcose; Glycolaldehyde; Maltohexaose; Methanol; N-Acetyl-D-glucosamine; PM; Putrescine; Salicin; Sorbitol; Spermidine; Taurine; Thiamin; TRHL; Ursin; Oxidized glutathione; Adenine; Nicotinamide; 4-Hydroxybenzoate; D-Glutamate; N-Acetyl-D-mannosamine; Siroheme; Menaquinone 7; 2-Demethylmenaquinone 8; Menaquinone 8; Ubiquinone-8; ABEE; Neu5Ac; Nicotinamide ribonucleotide; 1,2-Diacyl-sn-glycerol dioctadecanoyl; L-Fucose; Arabinan; Linolenate; Amylose; Linoleate; Melitose; H2O2; Sulfite; N2.

Boundary reactions, boundary, leaves the system: Biomass; Butyrate; D-Lactate; Ethanol; Formate; L-Lactate; Propionate; CO2; Acetate; Succinate; (S,S)-2,3-Butanediol; Acetaldehyde; Choline; Acetoacetate; Formaldehyde; Fumarate; indol; Isovaleric acid.

Boundary reactions, boundary, enters the system: Phosphate; D-Glucose; Adenosine; AMP; Deoxyadenosine; Deoxycytidine; D-Ribose; Heme; HYXN; Inosine; LACT; L-Arabinose; Maltose; Niacin; Pyridoxal; Riboflavin; Sucrose; Thymidine; Thyminose; Uracil; Uridine; PAN; D-Fructose; D-Mannose; beta D-Galactose; Starch; Melibiose.